Cell cycle organisation > organellar DNA replication > RNA primer removal > mitochondrial RNA exonuclease
Populus trichocarpa, MapMan bin assignment (PLAZA 5.0)

Identifier: 13.5.6.2
Parent bin: Cell cycle organisation > organellar DNA replication > RNA primer removal

Genes assigned to this bin (1):
- LOC18104577 (uncharacterized LOC18104577)
